Organism: Oryzomonas japonica. Proteins placed by automatic annotation (unreviewed entries).

Sub-pathway: FMN from riboflavin (ATP route)
Step 1 of 1: riboflavin kinase (EC 2.7.1.26); FAD synthase (EC 2.7.7.2). Genes: F6V25_05295 (A0A7J4ZTR5)
  riboflavin + ATP = FMN + ADP + H(+) [RHEA:14357]
  FMN + ATP + H(+) = FAD + diphosphate [RHEA:17237]

Pathway: FMN biosynthesis (cofactor biosynthesis) in Oryzomonas japonica.
